EMBL GEMs Thiomicrospira cyclica ALM1: Methionine Metabolism
Organism: Thiomicrospira cyclica ALM1
13 reactions and 13 genes.
The model file names no subsystems; reactions are grouped by the subsystem or pathway that their identifiers have in BiGG, VMH, KEGG or MetaCyc, so a group may be only a fragment of its pathway.

- S-Adenosyl-L-homocysteine + H2O → Adenine + S-Ribosyl-L-homocysteine in the cytosol. S-adenosylhomocysteine nucleosidase (EC 3.2.2.9), encoded by WP_013834578.1.
- S-Ribosyl-L-homocysteine → 4,5-dihydroxy-2,3-pentanedione + L-Homocysteine in the cytosol. S-ribosylhomocysteine cleavage enzyme (EC 4.4.1.21), encoded by WP_013834579.1.
- 4,5-dihydroxy-2,3-pentanedione → H2O + 4-hydroxy-5-methyl-3(2H)-furanone in the cytosol. 4,5-dihydroxy-2,3-pentanedione cyclization (spontaneous), spontaneous (no gene).
- 5-Methyltetrahydrofolate + L-Homocysteine → H+ + L-Methionine + 5,6,7,8-Tetrahydrofolate in the cytosol. Methionine synthase (EC 2.1.1.13), encoded by WP_013834602.1 or WP_013834942.1.
- ATP + H2O + L-Methionine → S-Adenosyl-L-methionine + Phosphate + Diphosphate in the cytosol. Methionine adenosyltransferase (EC 2.5.1.6), encoded by WP_013835872.1.
- H2O + L-Methionine → 2-Oxobutanoate + Ammonium + Methanethiol in the cytosol. Methionine g lyase (EC 4.4.1.11), encoded by WP_013835182.1.
- Hydrogen peroxide + L-Methionine → H2O + L-Methionine Sulfoxide in the cytosol. Methionine oxidation (spontaneous), spontaneous (no gene).
- L-Methionine Sulfoxide + Reduced thioredoxin → H2O + L-Methionine + Oxidized thioredoxin in the cytosol. L-methionine-S-oxide reductase (EC 1.8.4.14), encoded by (WP_013835053.1 and WP_013835552.1) or (WP_013835552.1 and WP_013836110.1).
- 5-Methyltetrahydrofolate + L-Homocysteine → L-Methionine + 5,6,7,8-Tetrahydrofolate in the cytosol. METS (EC 2.1.1.13), encoded by WP_013834602.1 or WP_013834942.1.
- L-Cystathionine + H2O → L-Homocysteine + Ammonium + Pyruvate in the cytosol. Cystathionine b-lyase (EC 4.4.1.8), encoded by WP_013834583.1.
- Acetyl-CoA + L-Homoserine ⇌ Coenzyme A + O Acetyl L homoserine in the cytosol. Homoserine O trans acetylase (EC 2.3.1.31), encoded by WP_013834890.1 and WP_013834891.1.
- Hydrogen sulfide + O Acetyl L homoserine → Acetate + H+ + L-Homocysteine in the cytosol. O acetylhomoserine  thiol  lyase (EC 2.5.1.49), encoded by WP_013836024.1.
- L-Homoserine + Succinyl-CoA → Coenzyme A + O-Succinyl-L-homoserine in the cytosol. Homoserine O-succinyltransferase (EC 2.3.1.46), no gene assigned.